Amino acid metabolism > aspartate group amino acid biosynthesis > aspartate-derived amino acids > methionine > salvage pathway > methylthioribose kinase (MTK)
Zea mays, MapMan bin assignment (MapMan store resource 537)

Identifier: 4.2.2.6.4.2
Parent bin: Amino acid metabolism > aspartate group amino acid biosynthesis > aspartate-derived amino acids > methionine > salvage pathway

Genes assigned to this bin (1):
- LOC100283015 (uncharacterized LOC100283015)
